Pyruvate metabolism - Streptococcus alactolyticus
KEGG pathway sacy00620
Organism: Streptococcus alactolyticus (Prokaryotes > Bacteria > Bacilli > Streptococcus)
Derived from the reference map by orthology, which does not show that the pathway is active here.
Class: Metabolism > Carbohydrate metabolism

[Pyruvate oxidation, pyruvate => acetyl-CoA (module M00307, complete in this genome)]
1. Pyruvate + Thiamin diphosphate => 2-(alpha-Hydroxyethyl)thiamine diphosphate. Pyruvate + Thiamin diphosphate <=> 2-(alpha-Hydroxyethyl)thiamine diphosphate + CO2 (R00014, EC 1.2.4.1). Catalysed by pyruvate dehydrogenase E1 component subunit alpha: O6R09_03570; pyruvate dehydrogenase E1 component subunit beta: O6R09_03575.
2. 2-(alpha-Hydroxyethyl)thiamine diphosphate + Enzyme N6-(lipoyl)lysine <=> [Dihydrolipoyllysine-residue acetyltransferase] S-acetyldihydrolipoyllysine + Thiamin diphosphate (R03270, EC 1.2.4.1). Catalysed by pyruvate dehydrogenase E1 component subunit alpha: O6R09_03570; pyruvate dehydrogenase E1 component subunit beta: O6R09_03575.
3. [Dihydrolipoyllysine-residue acetyltransferase] S-acetyldihydrolipoyllysine <=> Acetyl-CoA + Enzyme N6-(dihydrolipoyl)lysine. Acetyl-CoA + Enzyme N6-(dihydrolipoyl)lysine <=> CoA + [Dihydrolipoyllysine-residue acetyltransferase] S-acetyldihydrolipoyllysine (R02569, EC 2.3.1.12). Catalysed by pyruvate dehydrogenase E2 component (dihydrolipoyllysine-residue acetyltransferase): O6R09_03580.
  Alternative to steps 1-3: Pyruvate => Acetyl-CoA. Pyruvate + CoA + NAD+ <=> Acetyl-CoA + CO2 + NADH + H+ (R00209, EC 1.2.1.104). Catalysed by pyruvate dehydrogenase E1 component subunit alpha: O6R09_03570; pyruvate dehydrogenase E1 component subunit beta: O6R09_03575; dihydrolipoyl dehydrogenase: lpdA (O6R09_03585); pyruvate dehydrogenase E2 component (dihydrolipoyllysine-residue acetyltransferase): O6R09_03580.
4. Enzyme N6-(dihydrolipoyl)lysine <=> Enzyme N6-(lipoyl)lysine. Enzyme N6-(dihydrolipoyl)lysine + NAD+ <=> Enzyme N6-(lipoyl)lysine + NADH + H+ (R07618, EC 1.8.1.4). Catalysed by dihydrolipoyl dehydrogenase: lpdA.

[Phosphate acetyltransferase-acetate kinase pathway, acetyl-CoA => acetate (module M00579, complete in this genome)]
1. Acetyl-CoA <=> Acetyl phosphate. Acetyl-CoA + Orthophosphate <=> CoA + Acetyl phosphate (R00230, EC 2.3.1.8). Catalysed by phosphate acetyltransferase: pta (O6R09_04700).
2. Acetyl phosphate <=> Acetate. ATP + Acetate <=> ADP + Acetyl phosphate (R00315, EC 2.7.2.1). Catalysed by acetate kinase: O6R09_00720.

[Further reactions]
  Phosphoenolpyruvate => Oxaloacetate. Orthophosphate + Oxaloacetate <=> H2O + Phosphoenolpyruvate + CO2 (R00345, EC 4.1.1.31). Catalysed by phosphoenolpyruvate carboxylase: ppc (O6R09_06465).
  Phosphoenolpyruvate => Pyruvate. ATP + Pyruvate <=> ADP + Phosphoenolpyruvate (R00200, EC 2.7.1.40). Catalysed by pyruvate kinase: pyk (O6R09_05110).
  Acetyl phosphate => Acetate. Acetyl phosphate + H2O <=> Acetate + Orthophosphate (R00317, EC 3.6.1.7). Catalysed by acylphosphatase: O6R09_07455.
  Acetyl-CoA + Formate <=> Pyruvate. Acetyl-CoA + Formate <=> CoA + Pyruvate (R00212, EC 2.3.1.54). Catalysed by formate C-acetyltransferase: pflB (O6R09_07990).
  Acetyl-CoA => Malonyl-CoA. ATP + Acetyl-CoA + HCO3- <=> ADP + Orthophosphate + Malonyl-CoA (R00742, EC 6.4.1.2). Catalysed by acetyl-CoA carboxylase, biotin carboxylase subunit: accC (O6R09_01680); acetyl-CoA carboxylase carboxyl transferase subunit alpha: O6R09_01690; acetyl-CoA carboxylase carboxyl transferase subunit beta: accD (O6R09_01685); acetyl-CoA carboxylase biotin carboxyl carrier protein: accB (O6R09_01670).
  Acetyl-CoA => alpha-Isopropylmalate. alpha-Isopropylmalate + CoA <=> Acetyl-CoA + 3-Methyl-2-oxobutanoic acid + H2O (R01213, EC 2.3.3.13). Catalysed by 2-isopropylmalate synthase: O6R09_03040.
  Oxaloacetate <=> Phosphoenolpyruvate. ATP + Oxaloacetate <=> ADP + Phosphoenolpyruvate + CO2 (R00341, EC 4.1.1.49). Catalysed by phosphoenolpyruvate carboxykinase (ATP): O6R09_03025.
  Phosphoenolpyruvate => Pyruvate. Nucleoside triphosphate + Pyruvate <=> NDP + Phosphoenolpyruvate (R02320, EC 2.7.1.40). Catalysed by pyruvate kinase: pyk.
  (S)-Malate => (S)-Lactate. (S)-Malate <=> (S)-Lactate + CO2 (R11074, EC 4.1.1.101). Catalysed by malolactic enzyme: O6R09_08480.
  (S)-Lactate <=> Pyruvate. (S)-Lactate + NAD+ <=> Pyruvate + NADH + H+ (R00703, EC 1.1.1.27). Catalysed by L-lactate dehydrogenase: O6R09_05795, O6R09_04295.
  Acetaldehyde <=> Acetyl-CoA. Acetaldehyde + CoA + NAD+ <=> Acetyl-CoA + NADH + H+ (R00228, EC 1.2.1.10). Catalysed by acetaldehyde dehydrogenase / alcohol dehydrogenase: adhE (O6R09_01000).
  Ethanol <=> Acetaldehyde. Ethanol + NAD+ <=> Acetaldehyde + NADH + H+ (R00754, EC 1.1.1.1). Catalysed by acetaldehyde dehydrogenase / alcohol dehydrogenase: adhE.
  (R)-S-Lactoylglutathione => (R)-Lactate. (R)-S-Lactoylglutathione + H2O <=> Glutathione + (R)-Lactate (R01736, EC 3.1.2.6). Catalysed by hydroxyacylglutathione hydrolase: O6R09_06400.

[Modules complete in this genome]
  Phosphate acetyltransferase-acetate kinase pathway, acetyl-CoA => acetate (M00579)
  Pyruvate oxidation, pyruvate => acetyl-CoA (M00307)
